Inorganic Ion Transport and Metabolism in Limnohabitans planktonicus II D5
Subsystem of EMBL GEMs Limnohabitans planktonicus II D5, a genome-scale metabolic model of Limnohabitans planktonicus II D5. It holds 34 reactions and 27 genes.
The model file names no subsystems; reactions are grouped by the subsystem or pathway that their identifiers have in BiGG, VMH, KEGG or MetaCyc, so a group may be only a fragment of its pathway.

1. Calcium / sodium antiporter (1:1)
   Calcium [cytosol] + Sodium [periplasm] <-> Sodium [cytosol] + Calcium [periplasm]

2. Cadmium (+2) transport in via permease (no H+)
   Cadmium [periplasm] -> Cadmium [cytosol]
   Genes: WP_053171994.1

3. Chloride transport out via proton antiport (2:1) (periplasm)
   H+ [cytosol] + 2 Chloride [periplasm] -> 2 Chloride [cytosol] + H+ [periplasm]

4. Cobalt transport in via permease (no H+)
   Co2+ [periplasm] -> Co2+ [cytosol]
   Genes: WP_053171994.1 or WP_053173717.1

5. FMNH2-dependent monooxygenase, EC 1.14.14.5
   Reduced FMN + Isethionic acid + O2 -> FMN + Glycolaldehyde + H+ + H2O + Sulfite  (cytosol)
   Genes: WP_053176094.1

6. FMNH2-dependent monooxygenase (methanesulfonate), EC 1.14.14.5
   Reduced FMN + Methanesulfonate + O2 -> Formaldehyde + FMN + H+ + H2O + Sulfite  (cytosol)
   Genes: WP_053176094.1

7. FMNH2-dependent monooxygenase (ethanesulfonate)
   Ethanesulfonate + Reduced FMN + O2 -> Acetaldehyde + FMN + H+ + H2O + Sulfite  (cytosol)
   Genes: WP_053176094.1

8. FMNH2-dependent monooxygenase (butanesulfonate), EC 1.14.14.5
   Butanesulfonate + Reduced FMN + O2 -> Butanal + FMN + H+ + H2O + Sulfite  (cytosol)
   Genes: WP_053176094.1

9. FMNH2-dependent monooxygenase (sulfoacetate)
   Reduced FMN + O2 + Sulfoacetate -> FMN + Glyoxylate + H+ + H2O + Sulfite  (cytosol)
   Genes: WP_053176094.1

10. Iron (II) transport via ABC system (periplasm)
   ATP [cytosol] + H2O [cytosol] + Fe2+ [periplasm] -> ADP [cytosol] + Fe2+ [cytosol] + H+ [cytosol] + Phosphate [cytosol]
   Genes: WP_053176484.1 or WP_083451051.1

11. Iron (+2) transport in via permease (no H+)
   Fe2+ [periplasm] -> Fe2+ [cytosol]
   Genes: WP_053171994.1

12. Magnesium (+2) transport in via diffusion
   Magnesium [periplasm] -> Magnesium [cytosol]
   Genes: WP_053173717.1

13. Magnesium (Mg+2) ABC transporter (ubtake, periplasm), EC 3.6.3.2
   ATP [cytosol] + H2O [cytosol] + Magnesium [periplasm] -> ADP [cytosol] + H+ [cytosol] + Magnesium [cytosol] + Phosphate [cytosol]
   Genes: WP_053171646.1 or WP_053176443.1

14. Manganese transport in via permease (no H+)
   Mn2+ [periplasm] -> Mn2+ [cytosol]
   Genes: WP_053171994.1

15. Molybdate transport via ABC system (periplasm), EC 3.6.3.29
   ATP [cytosol] + H2O [cytosol] + Molybdate [periplasm] -> ADP [cytosol] + H+ [cytosol] + Molybdate [cytosol] + Phosphate [cytosol]
   Genes: WP_053169500.1 and WP_053169503.1 and WP_053169505.1 and WP_053169509.1

16. Sodium proton antiporter (H:NA is 2) (periplasm)
   Sodium [cytosol] + 2 H+ [periplasm] -> 2 H+ [cytosol] + Sodium [periplasm]
   Genes: WP_053170416.1

17. Sodium transport out via proton antiport (cytoplasm to periplasm)
   Sodium [cytosol] + H+ [periplasm] -> H+ [cytosol] + Sodium [periplasm]
   Genes: WP_053173466.1 or WP_053176932.1

18. Ammonia reversible transport (periplasm)
   Ammonium [periplasm] <-> Ammonium [cytosol]
   Genes: WP_053173187.1 (can also be spontaneous)

19. Nitrite transport in via proton symport, reversible (periplasm)
   H+ [periplasm] + Nitrite [periplasm] <-> H+ [cytosol] + Nitrite [cytosol]

20. Phosphate reversible transport via symport (periplasm)
   H+ [periplasm] + Phosphate [periplasm] <-> H+ [cytosol] + Phosphate [cytosol]
   Genes: WP_053174062.1

21. Phosphate transport via ABC system (uptake, periplasm), EC 3.6.3.27
   ATP [cytosol] + H2O [cytosol] + Phosphate [periplasm] -> ADP [cytosol] + H+ [cytosol] + 2 Phosphate [cytosol]
   Genes: WP_053170961.1 and WP_053170962.1 and WP_053170965.1 and WP_053170968.1

22. Salmochelin S4 Fe III transport via ABC system periplasm
   ATP [cytosol] + H2O [cytosol] + Salmochelin-S4-Fe-III [periplasm] -> ADP [cytosol] + H+ [cytosol] + Phosphate [cytosol] + Salmochelin-S4-Fe-III [cytosol]

23. Salmochelin S4 Fe III reduction Fe III unloading
   Flavin adenine dinucleotide reduced + 2 Salmochelin-S4-Fe-III -> Flavin adenine dinucleotide oxidized + 2 Fe2+ + 2 H+ + 2 Salmochelin-S4  (cytosol)

24. Salmochelin S4 transport secretion periplasm
   H+ [periplasm] + Salmochelin-S4 [periplasm] -> H+ [cytosol] + Salmochelin-S4 [extracellular space]

25. Sulfate transport in via proton symport (periplasm to cytoplasm)
   H+ [periplasm] + Sulfate [periplasm] -> H+ [cytosol] + Sulfate [cytosol]
   Genes: WP_053173758.1

26. Sulfate transport via ABC system (periplasm), EC 3.6.3.25
   ATP [cytosol] + H2O [cytosol] + Sulfate [periplasm] -> ADP [cytosol] + H+ [cytosol] + Phosphate [cytosol] + Sulfate [cytosol]
   Genes: WP_053169500.1 and WP_053169503.1 and WP_053169505.1 and WP_053169509.1

27. Thiosulfate transport via ABC system (periplasm), EC 3.6.3.25
   ATP [cytosol] + H2O [cytosol] + Thiosulfate [periplasm] -> ADP [cytosol] + H+ [cytosol] + Phosphate [cytosol] + Thiosulfate [cytosol]
   Genes: WP_053169500.1 and WP_053169503.1 and WP_053169505.1 and WP_053169509.1

28. Zinc transport in via permease (no H+)
   Zinc [periplasm] -> Zinc [cytosol]
   Genes: WP_053171994.1

29. Copper (Cu+2) ABC transporter (periplasm), EC 3.6.3.4
   ATP [cytosol] + Cu2+ [cytosol] + H2O [cytosol] -> ADP [cytosol] + H+ [cytosol] + Phosphate [cytosol] + Cu2+ [periplasm]
   Genes: WP_053173176.1

30. Copper transport in via permease (no H+)
   Cu2+ [periplasm] -> Cu2+ [cytosol]
   Genes: WP_053171994.1

31. Potassium transport in via proton symport (periplasm)
   H+ [periplasm] + Potassium [periplasm] -> H+ [cytosol] + Potassium [cytosol]
   Genes: WP_053172376.1 or WP_053176694.1 or (WP_053172374.1 and WP_053172376.1)

32. Potassium transport out via proton antiport (periplasm)
   Potassium [cytosol] + H+ [periplasm] -> H+ [cytosol] + Potassium [periplasm]
   Genes: WP_053169221.1 or WP_053169707.1 or WP_053173466.1 or WP_053176932.1

33. Nickle (Ni+2) ABC transporter (periplasm), EC 3.6.3.24
   ATP [cytosol] + H2O [cytosol] + Nickel [cytosol] -> ADP [cytosol] + H+ [cytosol] + Phosphate [cytosol] + Nickel [periplasm]

34. Nickel (+2) transport in via permease (no H+)
   Nickel [periplasm] -> Nickel [cytosol]
   Genes: WP_053173717.1

Genes: WP_053171994.1, WP_053173717.1, WP_053173176.1, WP_053176094.1, WP_053176484.1, WP_083451051.1, WP_053172376.1, WP_053176694.1, WP_053172374.1, WP_053169221.1, WP_053169707.1, WP_053173466.1, WP_053176932.1, WP_053171646.1, WP_053176443.1, WP_053169500.1, WP_053169503.1, WP_053169505.1, WP_053169509.1, WP_053170416.1, WP_053173187.1, WP_053174062.1, WP_053170961.1, WP_053170962.1, WP_053170965.1, WP_053170968.1, WP_053173758.1